One subsystem of EMBL GEMs Micromonospora peucetia DSM 43363, a genome-scale metabolic model of Micromonospora peucetia DSM 43363: 24 reactions and 18 genes.
The model file names no subsystems; reactions are grouped by the subsystem or pathway that their identifiers have in BiGG, VMH, KEGG or MetaCyc, so a group may be only a fragment of its pathway.

reaction | equation | compartment | EC | gene rule | PMID
Acetoacetate transport via proton symport | Acetoacetate [extracellular space] + H+ [extracellular space] ⇌ Acetoacetate [cytosol] + H+ [cytosol] | several | - | - | -
Acetaldehyde reversible transport | Acetaldehyde [extracellular space] ⇌ Acetaldehyde [cytosol] | several | - | none (spontaneous) | -
Benzoate transport (diffusion) | Benzoate [extracellular space] ⇌ Benzoate [cytosol] | several | - | none (spontaneous) | -
CAATPS | ATP [cytosol] + 2 Calcium [cytosol] + H2O [cytosol] → ADP [cytosol] + Phosphate [cytosol] + 2 Calcium [extracellular space] + H+ [extracellular space] | several | - | WP_091625339.1 | -
CO2 transporter via diffusion | CO2 [extracellular space] ⇌ CO2 [cytosol] | several | - | none (spontaneous) | -
D lactate transport via proton symport | H+ [extracellular space] + D-Lactate [extracellular space] ⇌ H+ [cytosol] + D-Lactate [cytosol] | several | - | - | -
Ethanolamine transport via diffusion  extracellular | Ethanolamine [extracellular space] ⇌ Ethanolamine [cytosol] | several | - | - | -
D-glucose transport in via proton symport | D-Glucose [extracellular space] + H+ [extracellular space] → D-Glucose [cytosol] + H+ [cytosol] | several | - | WP_091631163.1 | -
Guanine reversible transport via proton symport | Guanine [extracellular space] + H+ [extracellular space] → Guanine [cytosol] + H+ [cytosol] | several | - | WP_091623888.1 | -
H2O transport via diffusion | H2O [extracellular space] ⇌ H2O [cytosol] | several | - | none (spontaneous) | -
H2St | Hydrogen sulfide [extracellular space] ⇌ Hydrogen sulfide [cytosol] | several | - | none (spontaneous) | -
Hypoxanthine reversible transport via proton symport | H+ [extracellular space] + Hypoxanthine [extracellular space] → H+ [cytosol] + Hypoxanthine [cytosol] | several | - | WP_091623888.1 | -
Potassium reversible transport  via proton symport | H+ [extracellular space] + Potassium [extracellular space] → H+ [cytosol] + Potassium [cytosol] | several | - | WP_091621922.1 or WP_091627445.1 or (WP_091627445.1 and WP_091627450.1) | -
L lysine reversible transport via proton symport | H+ [extracellular space] + L-Lysine [extracellular space] → H+ [cytosol] + L-Lysine [cytosol] | several | - | - | -
Sodium proton antiporter  HNA is 11 | Sodium [cytosol] + H+ [extracellular space] → H+ [cytosol] + Sodium [extracellular space] | several | - | WP_091620569.1 or WP_091620584.1 or WP_091623613.1 or WP_091623616.1 or WP_091627873.1 or WP_091633384.1 | -
Ammonia reversible transport | Ammonium [extracellular space] ⇌ Ammonium [cytosol] | several | - | WP_091620992.1 or WP_091636221.1 (can also be spontaneous) | -
NO transport (diffusion) | Nitric oxide [extracellular space] ⇌ Nitric oxide [cytosol] | several | - | - | -
O2 transport  diffusion | O2 [extracellular space] ⇌ O2 [cytosol] | several | - | none (spontaneous) | -
Phosphate reversible transport via symport | H+ [extracellular space] + Phosphate [extracellular space] ⇌ H+ [cytosol] + Phosphate [cytosol] | several | - | WP_091635737.1 | -
Pantothenate reversible transport via proton symport | H+ [extracellular space] + (R)-Pantothenate [extracellular space] ⇌ H+ [cytosol] + (R)-Pantothenate [cytosol] | several | - | WP_091625764.1 | -
L proline reversible transport via proton symport | H+ [extracellular space] + L-Proline [extracellular space] ⇌ H+ [cytosol] + L-Proline [cytosol] | several | - | WP_091629385.1 | -
Putrescine transport in via proton symport, reversible | H+ [extracellular space] + Putrescine [extracellular space] → H+ [cytosol] + Putrescine [cytosol] | several | - | - | -
Spermidine transport out via proton antiport | Spermidine [cytosol] + H+ [extracellular space] → H+ [cytosol] + Spermidine [extracellular space] | several | - | WP_091625296.1 | -
Xanthine reversible transport | Xanthine [extracellular space] ⇌ Xanthine [cytosol] | several | - | - | -

Subsystem: Transport, extracellular